Redox homeostasis > glutathione-based redox regulation > glutathione S-transferase activities > class lambda glutathione S-transferase
Oropetium thomaeum, MapMan bin assignment (PLAZA 5.0)

Identifier: 10.3.3.5
Parent bin: Redox homeostasis > glutathione-based redox regulation > glutathione S-transferase activities

Genes assigned to this bin (4):
Ot_Chr2_g17219, Ot_Chr4_g00943, Ot_Chr4_g00942, Ot_Chr4_g00944
